Organism: Rosistilla ulvae. Proteins placed by automatic annotation (unreviewed entries).

Member: apolipoprotein N-acyltransferase (EC 2.3.1.269). Genes: lnt (EC9_11280, A0A517LWF4)
  N-terminal S-1,2-diacyl-sn-glyceryl-L-cysteinyl-[lipoprotein] + a glycerophospholipid = N-acyl-S-1,2-diacyl-sn-glyceryl-L-cysteinyl-[lipoprotein] + a 2-acyl-sn-glycero-3-phospholipid + H(+) [RHEA:48228]

Pathway: lipoprotein biosynthesis (N-acyl transfer) (protein modification) in Rosistilla ulvae.
